Organism: Zhouia amylolytica AD3. Proteins placed by automatic annotation (unreviewed entries).

Sub-pathway: glycine from L-serine
Step 1 of 1: glycine hydroxymethyltransferase (EC 2.1.2.1). Genes: glyA (P278_13360, W2UNT3)
  (6R)-5,10-methylene-5,6,7,8-tetrahydrofolate + glycine + H2O = (6S)-5,6,7,8-tetrahydrofolate + L-serine [RHEA:15481]

Pathway: glycine biosynthesis (amino-acid biosynthesis) in Zhouia amylolytica AD3.
